Pathway: Porphyrin metabolism - Diaphorobacter limosus
KEGG pathway dls00860
Organism: Diaphorobacter limosus (Prokaryotes > Bacteria > Betaproteobacteria > Diaphorobacter)
The steps and any description are KEGG's general ones. This genome's genes are matched to them by orthology.
Class: Metabolism > Metabolism of cofactors and vitamins

Heme biosynthesis, plants and bacteria, glutamate => heme (module M00121, complete in this genome)
1) L-Glutamate => L-Glutamyl-tRNA(Glu). tRNA(Glu) + L-Glutamate + ATP <=> L-Glutamyl-tRNA(Glu) + Diphosphate + AMP (R05578, EC 6.1.1.17). Catalysed by glutamyl-tRNA synthetase: gltX (P4826_01805).
2) L-Glutamyl-tRNA(Glu) => (S)-4-Amino-5-oxopentanoate. L-Glutamyl-tRNA(Glu) + NADPH + H+ <=> (S)-4-Amino-5-oxopentanoate + tRNA(Glu) + NADP+ (R04109, EC 1.2.1.70). Catalysed by glutamyl-tRNA reductase: hemA (P4826_17210).
3) (S)-4-Amino-5-oxopentanoate => 5-Aminolevulinate. 5-Aminolevulinate <=> (S)-4-Amino-5-oxopentanoate (R02272, EC 5.4.3.8). Catalysed by glutamate-1-semialdehyde 2,1-aminomutase: hemL (P4826_09050).
4) 5-Aminolevulinate => Porphobilinogen. 2 5-Aminolevulinate <=> Porphobilinogen + 2 H2O (R00036, EC 4.2.1.24). Catalysed by porphobilinogen synthase: hemB (P4826_11400).
5) Porphobilinogen => Hydroxymethylbilane. 4 Porphobilinogen + H2O <=> Hydroxymethylbilane + 4 Ammonia (R00084, EC 2.5.1.61). Catalysed by hydroxymethylbilane synthase: hemC (P4826_00820).
6) Hydroxymethylbilane => Uroporphyrinogen III. Hydroxymethylbilane <=> Uroporphyrinogen III + H2O (R03165, EC 4.2.1.75). Catalysed by uroporphyrinogen-III synthase: P4826_00815.
7) Uroporphyrinogen III => Coproporphyrinogen III. Uroporphyrinogen III <=> Coproporphyrinogen III + 4 CO2 (R03197, EC 4.1.1.37). Catalysed by uroporphyrinogen decarboxylase: hemE (P4826_15200).
8) Coproporphyrinogen III => Protoporphyrinogen IX. Coproporphyrinogen III + Oxygen <=> Protoporphyrinogen IX + 2 CO2 + 2 H2O (R03220, EC 1.3.3.3). Catalysed by coproporphyrinogen III oxidase: hemF (P4826_05955). Alternatively: Coproporphyrinogen III + 2 S-Adenosyl-L-methionine <=> Protoporphyrinogen IX + 2 CO2 + 2 L-Methionine + 2 5'-Deoxyadenosine (R06895, EC 1.3.98.3). Catalysed by oxygen-independent coproporphyrinogen III oxidase: hemN (P4826_18360).
9) Protoporphyrinogen IX => Protoporphyrin. Protoporphyrinogen IX + 3 Acceptor <=> Protoporphyrin + 3 Reduced acceptor (R12605, EC 1.3.99.-). Catalysed by protoporphyrinogen IX oxidase: P4826_11390.
10) Protoporphyrin => Heme. Protoporphyrin + Fe2+ <=> Heme + 2 H+ (R00310, EC 4.98.1.1). Catalysed by protoporphyrin/coproporphyrin ferrochelatase: hemH (P4826_06550).

Cobalamin biosynthesis, cobyrinate a,c-diamide => cobalamin (module M00122, complete in this genome)
1) Cob(II)yrinate a,c diamide => Adenosyl cobyrinate a,c diamide. 2 ATP + 2 Cob(II)yrinate a,c diamide + [Reduced NADPH---hemoprotein reductase] <=> 2 Triphosphate + 2 Adenosyl cobyrinate a,c diamide + [Oxidized NADPH---hemoprotein reductase] (R12184, EC 2.5.1.17). Catalysed by cob(I)alamin adenosyltransferase: P4826_12640; cob(I)alamin adenosyltransferase: cobO (P4826_18425).
2) Adenosyl cobyrinate a,c diamide => Adenosyl cobyrinate hexaamide. Adenosyl cobyrinate a,c diamide + 4 L-Glutamine + 4 ATP + 4 H2O <=> Adenosyl cobyrinate hexaamide + 4 L-Glutamate + 4 Orthophosphate + 4 ADP (R05225, EC 6.3.5.10). Catalysed by adenosylcobyric acid synthase: P4826_19140.
3) Adenosyl cobyrinate hexaamide => Adenosyl cobinamide. ATP + Adenosyl cobyrinate hexaamide + (R)-1-Aminopropan-2-ol <=> ADP + Orthophosphate + Adenosyl cobinamide (R07302, EC 6.3.1.10). Catalysed by adenosylcobinamide-phosphate synthase: P4826_07710, cbiB (P4826_19120).
4) Adenosyl cobinamide => Adenosyl cobinamide phosphate. Adenosyl cobinamide + ATP <=> Adenosyl cobinamide phosphate + ADP (R05221, EC 2.7.1.156). Catalysed by adenosylcobinamide kinase / adenosylcobinamide-phosphate guanylyltransferase: cobU (P4826_18400). Alternatively: Adenosyl cobinamide + GTP <=> Adenosyl cobinamide phosphate + GDP (R06558, EC 2.7.1.156). Catalysed by adenosylcobinamide kinase / adenosylcobinamide-phosphate guanylyltransferase: cobU.
  Alternative to steps 3-4: Adenosyl cobyrinate hexaamide => Adenosyl cobinamide phosphate. Adenosyl cobyrinate hexaamide + D-1-Aminopropan-2-ol O-phosphate + ATP <=> Adenosyl cobinamide phosphate + ADP + Orthophosphate (R06529, EC 6.3.1.10). Catalysed by adenosylcobinamide-phosphate synthase: P4826_07710, cbiB.
5) Adenosyl cobinamide phosphate => Adenosine-GDP-cobinamide. Adenosyl cobinamide phosphate + GTP <=> Adenosine-GDP-cobinamide + Diphosphate (R05222, EC 2.7.7.62). Catalysed by adenosylcobinamide kinase / adenosylcobinamide-phosphate guanylyltransferase: cobU.
6) New starting compound: Dimethylbenzimidazole => N1-(5-Phospho-alpha-D-ribosyl)-5,6-dimethylbenzimidazole. Nicotinate D-ribonucleotide + Dimethylbenzimidazole <=> Nicotinate + N1-(5-Phospho-alpha-D-ribosyl)-5,6-dimethylbenzimidazole + H+ (R04148, EC 2.4.2.21). Catalysed by nicotinate-nucleotide--dimethylbenzimidazole phosphoribosyltransferase: cobT (P4826_19145).
7) N1-(5-Phospho-alpha-D-ribosyl)-5,6-dimethylbenzimidazole => alpha-Ribazole. N1-(5-Phospho-alpha-D-ribosyl)-5,6-dimethylbenzimidazole + H2O <=> alpha-Ribazole + Orthophosphate (R04594, EC 3.1.3.73). Catalysed by alpha-ribazole phosphatase: P4826_16500.
8) Adenosine-GDP-cobinamide + alpha-Ribazole => Cobamide coenzyme. Cobamide coenzyme + GMP <=> Adenosine-GDP-cobinamide + alpha-Ribazole (R05223, EC 2.7.8.26). Catalysed by adenosylcobinamide-GDP ribazoletransferase: P4826_16505.

Further reactions
  Uroporphyrinogen III => Precorrin 2. 2 S-Adenosyl-L-methionine + Uroporphyrinogen III <=> 2 S-Adenosyl-L-homocysteine + Precorrin 2 (R03194, EC 2.1.1.107). Catalysed by uroporphyrin-III C-methyltransferase: cobA (P4826_01230), cobA (P4826_05895); uroporphyrin-III C-methyltransferase: P4826_00810.
  Sirohydrochlorin => Cobalt-sirohydrochlorin. Sirohydrochlorin + Cobalt ion <=> Cobalt-sirohydrochlorin + 2 H+ (R05807, EC 4.99.1.3). Catalysed by sirohydrochlorin cobaltochelatase: P4826_05855.
  Cobyrinate => Cob(II)yrinate a,c diamide. Cobyrinate + 2 L-Glutamine + 2 ATP + 2 H2O <=> Cob(II)yrinate a,c diamide + 2 L-Glutamate + 2 ADP + 2 Orthophosphate (R05815, EC 6.3.5.11). Catalysed by cobyrinic acid a,c-diamide synthase: P4826_18395.
  Hydrogenobyrinate => Hydrogenobyrinate a,c diamide. Hydrogenobyrinate + 2 L-Glutamine + 2 ATP + 2 H2O <=> Hydrogenobyrinate a,c diamide + 2 Orthophosphate + 2 L-Glutamate + 2 ADP (R05224, EC 6.3.5.9). Catalysed by cobyrinic acid a,c-diamide synthase: P4826_18395.
  Hydrogenobyrinate a,c diamide => Cob(II)yrinate a,c diamide. Hydrogenobyrinate a,c diamide + Cobalt ion + ATP + H2O <=> Cob(II)yrinate a,c diamide + Orthophosphate + ADP + H+ (R05227, EC 6.6.1.2). Catalysed by cobaltochelatase CobN: cobN (P4826_07625), cobN (P4826_18440).
  Coproporphyrin III => Fe-coproporphyrin III. Fe-coproporphyrin III + 2 H+ <=> Coproporphyrin III + Fe2+ (R11329, EC 4.99.1.9). Catalysed by protoporphyrin/coproporphyrin ferrochelatase: hemH.
  Siroheme => 12,18-Didecarboxysiroheme. Siroheme <=> 12,18-Didecarboxysiroheme + 2 CO2 (R12000, EC 4.1.1.111). Catalysed by siroheme decarboxylase: P4826_05910, P4826_05915, P4826_05920.
  Cob(I)yrinate a,c diamide => Adenosyl cobyrinate a,c diamide. Cob(I)yrinate a,c diamide + ATP <=> Adenosyl cobyrinate a,c diamide + Triphosphate (R05220, EC 2.5.1.17). Catalysed by cob(I)alamin adenosyltransferase: P4826_12640; cob(I)alamin adenosyltransferase: cobO.
  Uroporphyrinogen I => Coproporphyrinogen I. Uroporphyrinogen I <=> Coproporphyrinogen I + 4 CO2 (R04972, EC 4.1.1.37). Catalysed by uroporphyrinogen decarboxylase: hemE.
  Protoporphyrin => Magnesium protoporphyrin. ATP + Protoporphyrin + Magnesium cation + H2O <=> ADP + Orthophosphate + Magnesium protoporphyrin + 2 H+ (R03877, EC 6.6.1.1). Catalysed by magnesium chelatase subunit I: P4826_18445.
  Fe2+ => Fe3+. Oxygen + 4 Fe2+ + 4 H+ <=> 4 Fe3+ + 2 H2O (R00078, EC 1.16.3.1). Catalysed by bacterioferritin: bfr (P4826_00860), bfr (P4826_18240).
  Heme => Heme O. Heme + H2O + trans,trans-Farnesyl diphosphate <=> Heme O + Diphosphate (R07411, EC 2.5.1.141). Catalysed by heme o synthase: cyoE (P4826_07815), cyoE (P4826_08765).
  Heme O => Heme A. Heme O + H2O + 2 Acceptor <=> Heme A + 2 Reduced acceptor (R07412, EC 1.17.99.9). Catalysed by heme a synthase: P4826_08770, P4826_08930.
  Dihydro-heme d1 => Heme d1. Dihydro-heme d1 + Acceptor <=> Heme d1 + Reduced acceptor (R12698). Catalysed by dihydro-heme d1 dehydrogenase: P4826_05930, P4826_05985, P4826_13285.
  Cob(I)alamin => Cobamide coenzyme. ATP + Cob(I)alamin <=> Triphosphate + Cobamide coenzyme (R01492, EC 2.5.1.17). Catalysed by cob(I)alamin adenosyltransferase: P4826_12640; cob(I)alamin adenosyltransferase: cobO.
  Cobinamide => Adenosyl cobinamide. ATP + Cobinamide <=> Triphosphate + Adenosyl cobinamide (R07268, EC 2.5.1.17). Catalysed by cob(I)alamin adenosyltransferase: P4826_12640; cob(I)alamin adenosyltransferase: cobO.

Modules complete in this genome
  Heme biosynthesis, plants and bacteria, glutamate => heme (M00121)
  Cobalamin biosynthesis, cobyrinate a,c-diamide => cobalamin (M00122)
